Organism: Brassica oleracea
Source: MapMan bin assignment (PLAZA 5.0)

Genes assigned to this bin (3):
- BolC3t21520H
- BolC6t36064H
- BolC6t36754H

MapMan bin: RNA biosynthesis > RNA polymerase II-dependent transcription > transcription co-activation > TAF module shared with SAGA/TFIId complexes > component TAF9
Identifier: 15.3.4.1.3
Parent bin: RNA biosynthesis > RNA polymerase II-dependent transcription > transcription co-activation > TAF module shared with SAGA/TFIId complexes
